Pathway: Glutathione metabolism - Corynebacterium felinum
KEGG pathway cfeu00480
Organism: Corynebacterium felinum (Prokaryotes > Bacteria > Actinomycetota > Corynebacterium)
The steps and any description are KEGG's general ones. This genome's genes are matched to them by orthology.
Class: Metabolism > Metabolism of other amino acids

[Reactions]
* L-Glutamate => gamma-L-Glutamyl-L-cysteine. ATP + L-Glutamate + L-Cysteine <=> ADP + Orthophosphate + gamma-L-Glutamyl-L-cysteine (R00894, EC 6.3.2.2). Catalysed by glutamate---cysteine ligase / carboxylate-amine ligase: ybdK (CFELI_12375).
* 5-Oxoproline => L-Glutamate. ATP + 5-Oxoproline + 2 H2O <=> ADP + Orthophosphate + L-Glutamate (R00251, EC 3.5.2.9). Catalysed by 5-oxoprolinase (ATP-hydrolysing) subunit A: CFELI_12305.
* Glutathione => Glutathione disulfide. Hydrogen peroxide + 2 Glutathione <=> Glutathione disulfide + 2 H2O (R00274, EC 1.11.1.9). Catalysed by glutathione peroxidase: gpx1 (CFELI_11725).
* Cys-Gly => Glycine + L-Cysteine. Cys-Gly + H2O <=> L-Cysteine + Glycine (R00899, EC 3.4.11.1, 3.4.11.2). Catalysed by leucyl aminopeptidase: pepA (CFELI_09620); aminopeptidase N: pepN2 (CFELI_11040), pepN3 (CFELI_13075).
* R-S-Cysteinylglycine => S-Substituted L-cysteine + Glycine. R-S-Cysteinylglycine + H2O <=> S-Substituted L-cysteine + Glycine (R04951, EC 3.4.11.1, 3.4.11.2). Catalysed by leucyl aminopeptidase: pepA; aminopeptidase N: pepN2, pepN3.
* NADP+ => NADPH. Isocitrate + NADP+ <=> 2-Oxoglutarate + CO2 + NADPH + H+ (R00267, EC 1.1.1.42). Catalysed by isocitrate dehydrogenase: icd (CFELI_02700).
* NADP+ => NADPH. 6-Phospho-D-gluconate + NADP+ <=> D-Ribulose 5-phosphate + CO2 + NADPH + H+ (R01528, EC 1.1.1.44). Catalysed by 6-phosphogluconate dehydrogenase: gndA (CFELI_06735).
* NADP+ => NADPH. beta-D-Glucose 6-phosphate + NADP+ <=> D-Glucono-1,5-lactone 6-phosphate + NADPH + H+ (R02736, EC 1.1.1.363, 1.1.1.49). Catalysed by glucose-6-phosphate 1-dehydrogenase: zwf (CFELI_07300).
* Putrescine => Spermidine. S-Adenosylmethioninamine + Putrescine <=> 5'-Methylthioadenosine + Spermidine (R01920, EC 2.5.1.16). Catalysed by spermidine synthase: speE (CFELI_02815).
* Cadaverine => Aminopropylcadaverine. S-Adenosylmethioninamine + Cadaverine <=> 5'-Methylthioadenosine + Aminopropylcadaverine (R08359, EC 2.5.1.16). Catalysed by spermidine synthase: speE.
